A KEGG organism pathway
Organism: Dipodomys ordii (Ord's kangaroo rat) (Eukaryotes > Animals > Mammals > Rodents)
Genes are placed on KEGG's reference pathway by orthology. The organism may not use every step.

[Interactions and regulation (reference wiring, genes placed by orthology)]
L-Glutamate activates Gria1 group (Gria1, Gria2, Gria3, Gria4) and Grm1/Grm5.
Grm1/Grm5 activates Gnaq.
Gnaq activates Plcb2 group (Plcb2, Plcb1, Plcb4, Plcb3).
Plcb2 group activates Diacylglycerol.
Diacylglycerol activates Prkca/Prkcb/Prkcg.
D-myo-Inositol 1,4,5-trisphosphate activates Itpr1/Itpr2/Itpr3.
Calcium cation activates Prkca/Prkcb/Prkcg.
2-Arachidonoylglycerol activates Cnr1.
Cnr1 activates Gnai1 group (Gnai1, Gnai2, Gnai3, Gnao1, Gnb1, Gnb2, Gnb3, Gnb5, Gng2, Gng3, Gng4, Gng5, Gng7, Gng8, Gng10, Gng11, Gng12, Gng13, Gngt1, Gngt2, 105983978 [GNG5], 105999255 [GNG12]).
Gnai1 group activates Kcnj3 group (Kcnj3, Kcnj6, Kcnj9, Kcnj5) and Mapk3 group (Mapk3, Mapk1, Mapk10, Mapk9, Mapk8, Mapk13, Mapk14, 105992729 [P38]).
Gnai1 group inhibits Cacna1a/Cacna1b and Adcy1 group (Adcy1, Adcy2, Adcy3, Adcy4, Adcy5, Adcy6, Adcy7, Adcy8, Adcy9).
Anandamide activates Cnr1.
Adcy1 group activates 3',5'-Cyclic AMP.
3',5'-Cyclic AMP activates Prkacb/Prkaca.
2-Arachidonoylglycerol is linked to Cnr1 (relation type not given).
Cnr1 is linked to Gnai1 group (relation type not given).
Gnai1 group is linked to Adcy1 group (relation type not given).
Adcy1 group is linked to 3',5'-Cyclic AMP (relation type not given).
3',5'-Cyclic AMP is linked to Prkacb/Prkaca (relation type not given).
Prkacb/Prkaca inhibits Ndufv1 group (Ndufv1, Ndufv2, Ndufv3, Ndufa1, Ndufa2, Ndufa3, Coxfa4, Coxfa4l2, Ndufa5, Ndufa6, Ndufa7, Ndufa8, Ndufa9, Ndufa10, Ndufab1, Ndufa11, Ndufa12, Ndufb1, Ndufb2, Ndufb3, Ndufb4, Ndufb5, Ndufb6, Ndufb7, Ndufb8, Ndufb9, Ndufb10, Ndufb11, Ndufs1, Ndufs2, Ndufs3, Ndufs4, Ndufs5, Ndufs6, Ndufs7, Ndufs8, Ndufc1, Ndufc2, 105985350 [NDUFV2], 105985364 [NDUFV2], 105999149 [NDUFV2], 105985285 [NDUFB6], 106002430 [NDUFS3]).
Anandamide is linked to Cnr1 (relation type not given).

[Genes]
Mgll (105997799): monoglyceride lipase [K01054; EC 3.1.1.23]
Prkca (106003156): protein kinase C alpha type [K02677; EC 2.7.11.13]
Ndufs1 (105980424): LOW QUALITY PROTEIN: NADH-ubiquinone oxidoreductase 75 kDa subunit, mitochondrial [K03934; EC 7.1.1.2]
Ndufs2 (105996536): NADH dehydrogenase [ubiquinone] iron-sulfur protein 2, mitochondrial [K03935; EC 7.1.1.2]
Ndufs3 (105996018): NADH dehydrogenase [ubiquinone] iron-sulfur protein 3, mitochondrial [K03936; EC 7.1.1.2]
106002430: NADH dehydrogenase [ubiquinone] iron-sulfur protein 3, mitochondrial [K03936; EC 7.1.1.2]
Ndufs4 (105987397): NADH dehydrogenase (ubiquinone) Fe-S protein 4 [K03937]
Ndufs5 (105986082): NADH dehydrogenase (ubiquinone) Fe-S protein 5 [K03938]
Ndufs6 (105983781): NADH dehydrogenase (ubiquinone) Fe-S protein 6 [K03939]
Ndufs7 (105990499): NADH dehydrogenase [ubiquinone] iron-sulfur protein 7, mitochondrial isoform X1 [K03940; EC 7.1.1.2]
Ndufs8 (105989165): NADH dehydrogenase [ubiquinone] iron-sulfur protein 8, mitochondrial [K03941; EC 7.1.1.2]
Ndufv1 (105989244): NADH dehydrogenase [ubiquinone] flavoprotein 1, mitochondrial [K03942; EC 7.1.1.2]
105985350: LOW QUALITY PROTEIN: NADH dehydrogenase [ubiquinone] flavoprotein 2, mitochondrial-like [K03943; EC 7.1.1.2]
105985364: LOW QUALITY PROTEIN: NADH dehydrogenase [ubiquinone] flavoprotein 2, mitochondrial-like [K03943; EC 7.1.1.2]
105999149: LOW QUALITY PROTEIN: NADH dehydrogenase [ubiquinone] flavoprotein 2, mitochondrial-like [K03943; EC 7.1.1.2]
Ndufv2 (106001293): NADH dehydrogenase [ubiquinone] flavoprotein 2, mitochondrial [K03943; EC 7.1.1.2]
Ndufv3 (105993991): NADH dehydrogenase (ubiquinone) flavoprotein 3 [K03944]
Ndufa1 (105988285): NADH dehydrogenase (ubiquinone) 1 alpha subcomplex subunit 1 [K03945]
Ndufa2 (105988719): NADH dehydrogenase (ubiquinone) 1 alpha subcomplex subunit 2 [K03946]
Ndufa3 (105994336): NADH dehydrogenase (ubiquinone) 1 alpha subcomplex subunit 3 [K03947]
Coxfa4 (105988414): NADH dehydrogenase (ubiquinone) 1 alpha subcomplex subunit 4 [K03948]
Coxfa4l2 (105989873): NADH dehydrogenase (ubiquinone) 1 alpha subcomplex subunit 4 [K03948]
Ndufa5 (105988419): NADH dehydrogenase (ubiquinone) 1 alpha subcomplex subunit 5 [K03949]
Ndufa6 (105991969): NADH dehydrogenase (ubiquinone) 1 alpha subcomplex subunit 6 [K03950]
Ndufa7 (105998753): NADH dehydrogenase (ubiquinone) 1 alpha subcomplex subunit 7 [K03951]
Ndufa8 (105996106): NADH dehydrogenase (ubiquinone) 1 alpha subcomplex subunit 8 [K03952]
Ndufa9 (105991041): NADH dehydrogenase (ubiquinone) 1 alpha subcomplex subunit 9 [K03953]
Ndufa10 (106000790): NADH dehydrogenase (ubiquinone) 1 alpha subcomplex subunit 10 [K03954]
Ndufab1 (105981818): NADH dehydrogenase (ubiquinone) 1 alpha/beta subcomplex 1, acyl-carrier protein [K03955]
Ndufa11 (105990494): NADH dehydrogenase (ubiquinone) 1 alpha subcomplex subunit 11 [K03956]
Ndufb1 (105985899): NADH dehydrogenase (ubiquinone) 1 beta subcomplex subunit 1 [K03957]
Ndufb2 (105989469): NADH dehydrogenase (ubiquinone) 1 beta subcomplex subunit 2 [K03958]
Ndufb3 (105994391): NADH dehydrogenase (ubiquinone) 1 beta subcomplex subunit 3 [K03959]
Ndufb4 (105988003): NADH dehydrogenase (ubiquinone) 1 beta subcomplex subunit 4 [K03960]
Ndufb5 (105998854): NADH dehydrogenase (ubiquinone) 1 beta subcomplex subunit 5 [K03961]
105985285: NADH dehydrogenase (ubiquinone) 1 beta subcomplex subunit 6 [K03962]
Ndufb6 (105993432): NADH dehydrogenase (ubiquinone) 1 beta subcomplex subunit 6 [K03962]
Ndufb7 (105999262): NADH dehydrogenase (ubiquinone) 1 beta subcomplex subunit 7 [K03963]
Ndufb8 (105986748): NADH dehydrogenase (ubiquinone) 1 beta subcomplex subunit 8 [K03964]
Ndufb9 (106001772): NADH dehydrogenase (ubiquinone) 1 beta subcomplex subunit 9 [K03965]
Ndufb10 (105981905): NADH dehydrogenase (ubiquinone) 1 beta subcomplex subunit 10 [K03966]
Ndufc1 (105995692): NADH dehydrogenase (ubiquinone) 1 subunit C1 [K03967]
Ndufc2 (105983863): NADH dehydrogenase (ubiquinone) 1 subunit C2 [K03968]
Cnr1 (105998202): cannabinoid receptor 1 [K04277]
Cacna1a (105999228): voltage-dependent P/Q-type calcium channel subunit alpha-1A [K04344]
Prkacb (105987133): cAMP-dependent protein kinase catalytic subunit beta isoform X1 [K04345; EC 2.7.11.11]
Prkaca (105999274): cAMP-dependent protein kinase catalytic subunit alpha [K04345; EC 2.7.11.11]
Gng12 (105988759): guanine nucleotide-binding protein G(I)/G(S)/G(O) subunit gamma-12 [K04347]
105999255: guanine nucleotide-binding protein G(I)/G(S)/G(O) subunit gamma-12 [K04347]
Mapk3 (105981830): mitogen-activated protein kinase 3 [K04371; EC 2.7.11.24]
Mapk1 (105997225): mitogen-activated protein kinase 1 [K04371; EC 2.7.11.24]
Mapk10 (105988509): mitogen-activated protein kinase 10 isoform X1 [K04440; EC 2.7.11.24]
Mapk9 (105996777): mitogen-activated protein kinase 9 isoform X1 [K04440; EC 2.7.11.24]
Mapk8 (105998906): mitogen-activated protein kinase 8 isoform X1 [K04440; EC 2.7.11.24]
105992729: mitogen-activated protein kinase 12 [K04441; EC 2.7.11.24]
Mapk13 (105995746): mitogen-activated protein kinase 13 [K04441; EC 2.7.11.24]
Mapk14 (105995771): mitogen-activated protein kinase 14 isoform X1 [K04441; EC 2.7.11.24]
Gnao1 (105994456): guanine nucleotide-binding protein G(o) subunit alpha [K04534]
Gnb1 (105999584): guanine nucleotide-binding protein G(I)/G(S)/G(T) subunit beta-1 [K04536]
Gnb2 (105997382): guanine nucleotide-binding protein G(I)/G(S)/G(T) subunit beta-2 [K04537]
Gnb5 (105981056): guanine nucleotide-binding protein subunit beta-5 [K04539]
Gng3 (105995510): guanine nucleotide-binding protein G(I)/G(S)/G(O) subunit gamma-3 [K04540]
Gng4 (105984475): guanine nucleotide-binding protein G(I)/G(S)/G(O) subunit gamma-4 [K04541]
105983978: guanine nucleotide-binding protein G(I)/G(S)/G(O) subunit gamma-5 [K04542]
Gng5 (105987029): guanine nucleotide-binding protein G(I)/G(S)/G(O) subunit gamma-5 [K04542]
Gng7 (105990399): guanine nucleotide-binding protein G(I)/G(S)/G(O) subunit gamma-7 [K04543]
Gng8 (105998082): guanine nucleotide-binding protein G(I)/G(S)/G(O) subunit gamma-8 [K04544]
Gng10 (105990783): guanine nucleotide-binding protein G(I)/G(S)/G(O) subunit gamma-10 [K04545]
Gng11 (105992918): guanine nucleotide-binding protein G(I)/G(S)/G(O) subunit gamma-11 [K04546]
Gng13 (105982041): guanine nucleotide-binding protein G(I)/G(S)/G(O) subunit gamma-13 [K04547]
Gngt1 (105992930): guanine nucleotide-binding protein G(T) subunit gamma-T1 [K04548]
Gngt2 (106003014): guanine nucleotide-binding protein G(I)/G(S)/G(O) subunit gamma-T2 [K04549]
Grm1 (105993642): LOW QUALITY PROTEIN: metabotropic glutamate receptor 1 [K04603]
Grm5 (105983955): metabotropic glutamate receptor 5 [K04604]
Gnai1 (105992957): guanine nucleotide-binding protein G(i) subunit alpha [K04630]
Gnai2 (105994573): guanine nucleotide-binding protein G(i) subunit alpha [K04630]
Gnai3 (105997470): guanine nucleotide-binding protein G(i) subunit alpha [K04630]
Gnaq (105987253): guanine nucleotide-binding protein G(q) subunit alpha [K04634]
Cacna1b (105995560): voltage-dependent N-type calcium channel subunit alpha-1B [K04849]
Cacna1c (105991064): voltage-dependent L-type calcium channel subunit alpha-1C [K04850]
Cacna1d (105996591): voltage-dependent L-type calcium channel subunit alpha-1D isoform X1 [K04851]
Cacna1f (105997824): voltage-dependent L-type calcium channel subunit alpha-1F [K04853]
Cacna1s (105986412): voltage-dependent L-type calcium channel subunit alpha-1S [K04857]
Itpr1 (105981338): inositol 1,4,5-trisphosphate receptor type 1 isoform X1 [K04958]
Itpr2 (106001099): inositol 1,4,5-trisphosphate receptor type 2 isoform X1 [K04959]
Itpr3 (105999871): inositol 1,4,5-trisphosphate receptor type 3 isoform X1 [K04960]
Kcnj3 (105994631): potassium inwardly-rectifying channel subfamily J member 3 [K04997]
Kcnj5 (105980699): potassium inwardly-rectifying channel subfamily J member 5 [K04999]
Kcnj6 (105994066): potassium inwardly-rectifying channel subfamily J member 6 [K05000]
Kcnj9 (105996537): potassium inwardly-rectifying channel subfamily J member 9 [K05002]
Gabra2 (105980220): gamma-aminobutyric acid receptor subunit alpha [K05175]
Gabra4 (105980229): gamma-aminobutyric acid receptor subunit alpha [K05175]
Gabra5 (105982413): gamma-aminobutyric acid receptor subunit alpha [K05175]
Gabra3 (105992867): gamma-aminobutyric acid receptor subunit alpha [K05175]
Gabra1 (105994968): gamma-aminobutyric acid receptor subunit alpha [K05175]
Gabra6 (105994969): gamma-aminobutyric acid receptor subunit alpha [K05175]
Gabrb1 (105980221): gamma-aminobutyric acid receptor subunit beta [K05181]
Gabrb3 (105982429): gamma-aminobutyric acid receptor subunit beta [K05181]
Gabrb2 (105994984): gamma-aminobutyric acid receptor subunit beta [K05181]
Gabrd (106000245): gamma-aminobutyric acid receptor subunit delta [K05184]
Gabre (105992869): gamma-aminobutyric acid receptor subunit epsilon [K05185]
Gabrg1 (105980234): gamma-aminobutyric acid receptor subunit gamma [K05186]
Gabrg3 (105982435): gamma-aminobutyric acid receptor subunit gamma [K05186]
Gabrg2 (105994965): gamma-aminobutyric acid receptor subunit gamma [K05186]
Gabrp (105994973): gamma-aminobutyric acid receptor subunit pi [K05189]
Gabrr2 (105985939): gamma-aminobutyric acid receptor subunit rho [K05190]
Gabrr1 (105985941): gamma-aminobutyric acid receptor subunit rho [K05190]
Gabrr3 (105991468): gamma-aminobutyric acid receptor subunit rho [K05190]
Gabrq (105992832): gamma-aminobutyric acid receptor subunit theta [K05192]
Gria1 (105999783): glutamate receptor 1 [K05197]
Gria2 (105995906): glutamate receptor 2 [K05198]
Gria3 (105986951): glutamate receptor 3 [K05199]
Gria4 (105980593): glutamate receptor 4 [K05200]
Plcb2 (105981148): 1-phosphatidylinositol 4,5-bisphosphate phosphodiesterase beta-2 [K05858; EC 3.1.4.11]
Plcb1 (105981715): 1-phosphatidylinositol 4,5-bisphosphate phosphodiesterase beta-1 isoform X1 [K05858; EC 3.1.4.11]
Plcb4 (105981749): 1-phosphatidylinositol 4,5-bisphosphate phosphodiesterase beta-4 [K05858; EC 3.1.4.11]
Plcb3 (105989246): 1-phosphatidylinositol 4,5-bisphosphate phosphodiesterase beta-3 [K05858; EC 3.1.4.11]
Gnb3 (105991079): guanine nucleotide-binding protein G(I)/G(S)/G(T) subunit beta-3 [K07825]
Gng2 (105982679): guanine nucleotide-binding protein G(I)/G(S)/G(O) subunit gamma-2 [K07826]
Adcy1 (105998287): adenylate cyclase type 1 [K08041; EC 4.6.1.1]
Adcy2 (105983849): adenylate cyclase type 2 [K08042; EC 4.6.1.1]
Adcy3 (105983683): adenylate cyclase type 3 isoform X1 [K08043; EC 4.6.1.1]
Adcy4 (105992475): adenylate cyclase type 4 [K08044; EC 4.6.1.1]
Adcy5 (105987907): adenylate cyclase type 5 [K08045; EC 4.6.1.1]
Adcy6 (105987548): adenylate cyclase type 6 [K08046; EC 4.6.1.1]
Adcy7 (105994440): adenylate cyclase type 7 isoform X1 [K08047; EC 4.6.1.1]
Adcy8 (105992323): adenylate cyclase type 8 isoform X1 [K08048; EC 4.6.1.1]
Adcy9 (105981874): adenylate cyclase type 9 [K08049; EC 4.6.1.1]
Ndufb11 (106000312): NADH dehydrogenase (ubiquinone) 1 beta subcomplex subunit 11 [K11351]
Ndufa12 (105990858): NADH dehydrogenase (ubiquinone) 1 alpha subcomplex subunit 12 [K11352]
Ptgs2 (105989626): prostaglandin G/H synthase 2 [K11987; EC 1.14.99.1]
Slc17a6 (105988091): MFS transporter, ACS family, solute carrier family 17 (sodium-dependent inorganic phosphate cotransporter), member 6/7/8 [K12302]
Slc17a8 (105988646): MFS transporter, ACS family, solute carrier family 17 (sodium-dependent inorganic phosphate cotransporter), member 6/7/8 [K12302]
Slc17a7 (105994353): MFS transporter, ACS family, solute carrier family 17 (sodium-dependent inorganic phosphate cotransporter), member 6/7/8 [K12302]
Abhd6 (105981287): monoacylglycerol lipase ABHD6 [K13700; EC 3.1.1.23]
Daglb (105990881): sn1-specific diacylglycerol lipase beta [K13806; EC 3.1.1.116]
Dagla (105995278): sn1-specific diacylglycerol lipase alpha [K13806; EC 3.1.1.116]
Napepld (106000064): N-acyl-phosphatidylethanolamine-hydrolyzing phospholipase D [K13985; EC 3.1.4.54]
Slc32a1 (105981614): solute carrier family 32 (vesicular inhibitory amino acid transporter) [K15015]
Rims1 (105998804): regulating synaptic membrane exocytosis protein 1 [K15291]
Faah (105986055): fatty-acid amide hydrolase 1 [K15528; EC 3.5.1.99]
Prkcb (105981822): protein kinase C beta type [K19662; EC 2.7.11.13]
Prkcg (105994311): protein kinase C gamma type isoform X1 [K19663; EC 2.7.11.13]

The pathway described above: Retrograde endocannabinoid signaling - Dipodomys ordii (Ord's kangaroo rat)
KEGG pathway dord04723
Class: Organismal Systems > Nervous system
